A KEGG organism pathway
Organism: Centruroides sculpturatus (bark scorpion) (Eukaryotes > Animals > other Arthropods > Chelicerates)
Genes are placed on KEGG's reference pathway by orthology. The organism may not use every step.

[Reaction sequence 1]
1. sn-Glycerol 3-phosphate => 1-Acyl-sn-glycerol 3-phosphate. sn-Glycerol 3-phosphate + Acyl-CoA <=> 1-Acyl-sn-glycerol 3-phosphate + CoA (R00851, EC 2.3.1.15). Catalysed by glycerol-3-phosphate O-acyltransferase 1/2: 111613056, 111622874; glycerol-3-phosphate O-acyltransferase 3/4: 111613263, Gpat4 (111631247).
2. 1-Acyl-sn-glycerol 3-phosphate => Phosphatidate. Phosphatidate + CoA <=> 1-Acyl-sn-glycerol 3-phosphate + Acyl-CoA (R02241, EC 2.3.1.51). Catalysed by lysophosphatidate acyltransferase: 111614209; lysophosphatidic acid acyltransferase / lysophosphatidylinositol acyltransferase: 111614014, 111624466; lysophosphatidiate acyltransferase: 111641969.
3. Phosphatidate => 1,2-Diacyl-sn-glycerol. Phosphatidate + H2O <=> 1,2-Diacyl-sn-glycerol + Orthophosphate (R02239, EC 3.1.3.4). Catalysed by phospholipid phosphatase: 111615420, 111622500, 111629799, 111630393, 111630408, 111630409; phosphatidate phosphatase LPIN: 111618348, 111618352; diacylglycerol diphosphate phosphatase / phosphatidate phosphatase: 111616450.
4. 1,2-Diacyl-sn-glycerol => Triacylglycerol. Triacylglycerol + CoA <=> 1,2-Diacyl-sn-glycerol + Acyl-CoA (R02251, EC 2.3.1.20). Catalysed by diacylglycerol O-acyltransferase 1: 111631623, 111639054.

[Reaction sequence 2]
1. Triacylglycerol => 1,2-Diacyl-sn-glycerol. Triacylglycerol + H2O <=> 1,2-Diacyl-sn-glycerol + Fatty acid (R02250, EC 3.1.1.3). Catalysed by pancreatic triacylglycerol lipase: 111615477, 111615830, 111616051, 111617691, 111618248, 111618251, 111620809, 111621311, 111623816, 111627033, 111629123, 111629129, 111629902, 111629907, 111629909, 111631236, 111635265, 111635266, 111635268, 111637295; pancreatic lipase-related protein 3: 111638249; gastric triacylglycerol lipase: 111630415.
2. 1,2-Diacyl-sn-glycerol => 1-Acylglycerol. 1,2-Diacyl-sn-glycerol + H2O <=> 1-Acylglycerol + Fatty acid (R02687, EC 3.1.1.3). Catalysed by pancreatic triacylglycerol lipase: 111615477, 111615830, 111616051, 111617691, 111618248, 111618251, 111620809, 111621311, 111623816, 111627033, 111629123, 111629129, 111629902, 111629907, 111629909, 111631236, 111635265, 111635266, 111635268, 111637295; pancreatic lipase-related protein 3: 111638249; gastric triacylglycerol lipase: 111630415.
3. 1-Acylglycerol => Glycerol. 1-Acylglycerol + H2O <=> Glycerol + Fatty acid (R01351, EC 3.1.1.23). Catalysed by acylglycerol lipase: 111614452; abhydrolase domain-containing protein 16A: 111633696.

[Further reactions]
Glycerol => sn-Glycerol 3-phosphate. ATP + Glycerol <=> ADP + sn-Glycerol 3-phosphate (R00847, EC 2.7.1.30). Catalysed by glycerol kinase: Gk1 (111628178).
1-Acylglycerol => 1-Acyl-sn-glycerol 3-phosphate. ATP + 1-Acylglycerol <=> ADP + 1-Acyl-sn-glycerol 3-phosphate (R02757, EC 2.7.1.94). Catalysed by acylglycerol kinase: Mulk (111624811).
1-Acylglycerol => 1,2-Diacyl-sn-glycerol. Acyl-CoA + 1-Acylglycerol <=> CoA + 1,2-Diacyl-sn-glycerol (R03755, EC 2.3.1.22). Catalysed by DGAT1/2-independent enzyme synthesizing storage lipids: 111612889, 111612891, 111621233, 111624127.
1,2-Diacyl-sn-glycerol => Phosphatidate. ATP + 1,2-Diacyl-sn-glycerol <=> ADP + Phosphatidate (R02240, EC 2.7.1.107). Catalysed by diacylglycerol kinase (ATP): 111617201, 111618241, 111626132, 111626614, 111628000, 111630581, 111638843.
1-Acylglycerol => 1,2-Diacyl-sn-glycerol. 2,3-Dehydroacyl-CoA + 1-Acylglycerol <=> CoA + 1,2-Diacyl-sn-glycerol (R03756, EC 2.3.1.22). Catalysed by DGAT1/2-independent enzyme synthesizing storage lipids: 111612889, 111612891, 111621233, 111624127.
Glycerone => Glycerone phosphate. ATP + Glycerone <=> ADP + Glycerone phosphate (R01011, EC 2.7.1.29). Catalysed by triose/dihydroxyacetone kinase / FAD-AMP lyase (cyclizing): 111637410.
D-Glyceraldehyde <=> D-Glycerate. D-Glyceraldehyde + NAD+ + H2O <=> D-Glycerate + NADH + H+ (R01752, EC 1.2.1.3). Catalysed by aldehyde dehydrogenase (NAD+): 111617671, 111633513, Aldh (111635511), 111636980; aldehyde dehydrogenase family 9 member A1: 111642601; aldehyde dehydrogenase family 7 member A1: 111632173, 111632185.
D-Glycerate => 2-Phospho-D-glycerate. D-Glycerate + ATP <=> 2-Phospho-D-glycerate + ADP (R08572, EC 2.7.1.165). Catalysed by glycerate 2-kinase: 111623433.
Glycerol <=> D-Glyceraldehyde. Glycerol + NADP+ <=> D-Glyceraldehyde + NADPH + H+ (R01041, EC 1.1.1.2). Catalysed by alcohol dehydrogenase (NADP+): 111634554.

Name of this pathway: Glycerolipid metabolism - Centruroides sculpturatus (bark scorpion)
KEGG pathway cscu00561
Class: Metabolism > Lipid metabolism

[Modules complete in this genome]
Acylglycerol degradation (M00098)
Triacylglycerol biosynthesis (M00089)
